Menaquinone biosynthesis in Aotus nancymaae

Class: Quinol/quinone metabolism. Proteins placed by automatic annotation (unreviewed entries).

Member: 4-hydroxybenzoate polyprenyltransferase (EC 2.5.1.39). Genes: ENSANAG00000028218.1 (A0A2K5DIP6)
  menadiol + (2E,6E,10E)-geranylgeranyl diphosphate = menaquinol-4 + diphosphate [RHEA:74083]
  all-trans-decaprenyl diphosphate + 4-hydroxybenzoate = 4-hydroxy-3-(all-trans-decaprenyl)benzoate + diphosphate [RHEA:44564]
